Flagellar assembly - Rathayibacter tanaceti
KEGG pathway rte02040
Organism: Rathayibacter tanaceti (Prokaryotes > Bacteria > Actinomycetota > Rathayibacter)
Genes are placed on KEGG's reference pathway by orthology. The organism may not use every step.
Only part of this genome's gene assignments is listed here.
Class: Cellular Processes > Cell motility

[Genes]
* GSU10_12115: transporter substrate-binding domain-containing protein [K02424]
* GSU10_07680: RNA polymerase sigma factor [K03086]
